IAA biosynthesis II

Organism: Oryza glumaepatula
Source: Plant Reactome R-OGU-1119580; GO: indoleacetic acid conjugate metabolic process (GO:0033473)

Inferred computationally, by protein orthology, from the curated rice pathway; names of forms and residue numbers follow that pathway's proteins.

Parent pathway: Hormone signaling, transport, and metabolism

Steps (the source gives no order):

Reaction 1: indole-3-acetyl-ala+H2O->indole-3-acetate+L-alanine
Equation: indole-3-acetyl-ala + H2O -> IAA + L-Ala
Compartment: cytosol
Enzyme or catalyst: IAA-amino acid hydrolase, hydrolase activity, acting on carbon-nitrogen (but not peptide) bonds, in linear amides (EC 3.5.1)
Where:
  indole-3-acetyl-ala = N-(indole-3-acetyl)-L-alanine
  IAA = indole-3-acetic acid
  L-Ala = L-alanine zwitterion
  IAA-amino acid hydrolase = any of OGLUM01G23280, OGLUM03G40020, OGLUM01G18450, OGLUM06G26930

Reaction 2: indole-3-acetyl-leu+H2O->indole-3-acetate+L-leucine
Equation: indole-3-acetyl-leu + H2O -> L-Leu + IAA
Compartment: cytosol
Where:
  indole-3-acetyl-leu = N-(indole-3-acetyl)-L-leucine
  L-Leu = L-leucine zwitterion

Genes (4): OGLUM01G18450, OGLUM01G23280, OGLUM03G40020, OGLUM06G26930